Viral life cycle - HIV-1 - Kluyveromyces lactis
KEGG pathway kla03250
Organism: Kluyveromyces lactis (Eukaryotes > Fungi > Ascomycetes > Saccharomycetes)
Projected from a reference pathway through KEGG orthologs, so not all of it need apply to this organism.
Class: Genetic Information Processing > Information processing in viruses

Interactions and regulation (reference wiring, genes placed by orthology)
  KLLA0_F06446g [HGS] binds KLLA0_D04752g [TSG101].
  KLLA0_C05126g [RAN]/KLLA0_A04499g [RAN] binds KLLA0_E16061g [XPO1].

Genes
  KLLA0_E16567g: uncharacterized protein [K09578; EC 5.2.1.8]
  KLLA0_E18767g: uncharacterized protein [K11648]
  KLLA0_A02321g: uncharacterized protein [K15436]
  KLLA0_A05115g: uncharacterized protein [K06062; EC 2.3.1.48]
  KLLA0_B07997g: uncharacterized protein [K15171]
  KLLA0_B00891g: uncharacterized protein [K15172]
  KLLA0_E16061g: uncharacterized protein [K14290]
  KLLA0_C05126g: uncharacterized protein [K07936]
  KLLA0_A04499g: uncharacterized protein [K07936]
  KLLA0_F06446g: uncharacterized protein [K12182]
  KLLA0_D04752g: uncharacterized protein [K12183]
  KLLA0_F09295g: uncharacterized protein [K12195]
  KLLA0_F17820g: uncharacterized protein [K12194]
  KLLA0_C07348g: uncharacterized protein [K12200]
  KLLA0_B10846g: uncharacterized protein [K12196]
